Organism: Beta vulgaris subsp. vulgaris
Source: MapMan bin assignment (MapMan store resource 534)

Elongation complex (25):
bv1_002310_dexr, bv1_012280_odfs, bv1_022680_kism, bv2_024650_phsq, bv2_026750_rqeg, bv2_036090_pqhf, bv2_036990_paqu, bv2_043300_jcsk, bv2_044780_rzxx, bv3_067410_pxzt, bv4_075910_qnxk, bv6_133690_drys, bv6_137920_ergn, bv6_141900_cphd, bv6_146770_zegq, bv6_146850_gsti, bv6_147510_ttap, bv6_147520_hpum, bv6_153680_xpep, bv7_157710_eowm, bv7_174550_ghkf, bv7_174730_utft, bv8_195320_kxjp, bv9_217390_nzak, bv9_225380_knat

Very long chain elongation (2):
bv1_020210_ouxx, bv3_065570_kpwr

MapMan bin: Lipid metabolism > fatty acid metabolism > endoplasmic reticulum-localized fatty acid elongase (FAE) system
Identifier: 5.1.6
Parent bin: Lipid metabolism > fatty acid metabolism
Child terms with annotated genes: Lipid metabolism > fatty acid metabolism > endoplasmic reticulum-localized fatty acid elongase (FAE) system > fatty acid elongation complex (25); Lipid metabolism > fatty acid metabolism > endoplasmic reticulum-localized fatty acid elongase (FAE) system > very long chain fatty acid elongation (2)
